# beta-Lactam resistance - Rickettsia africae
KEGG pathway raf01501
Organism: Rickettsia africae (Prokaryotes > Bacteria > Alphaproteobacteria > Rickettsia)
Genes are placed on KEGG's reference pathway by orthology. The organism may not use every step.
Class: Human Diseases > Drug resistance: antimicrobial

The beta-lactam antibiotics are the most widely used group of antibiotics, which exert their effect by interfering with the structural crosslinking of peptidoglycans in bacterial cell walls. Over the past decades, a rapid increase in the number of beta-lactam-resistant clinical isolates is observed. Bacterial resistance to beta-lactam antibiotics can be achieved by any of the following strategies: producing inactivating enzymes called beta-lactamases, altering the beta-lactam targets of penicillin-binding proteins (PBPs), reducing transport of beta-lactams into the periplasmic space via changes in porins, and using the mechanisms for exclusion of beta-lactams by way of efflux pumps. Resistance may result from intrinsic properties of organisms, through gene mutations, and through plasmid- and transposon-specified genes.

Interactions and regulation (reference wiring, genes placed by orthology):
- Key: -> activation, -| inhibition, => induced expression, =| repressed expression, --- binding, -+- dissociation, ..> indirect effect, -/- lost interaction, ... state change.
- beta-Lactam antibiotics -| mrcA; pbpA1; pbpA2; tolC
- beta-Lactam antibiotics -> ampG4/ampG1 (indirect effect)

Genes:
- ampG4 (RAF_ORF0497): AmpG [K08218]
- ampG1 (RAF_ORF0688): AmpG [K08218]
- tolC (RAF_ORF0284): Type I secretion outer membrane protein TolC [K12340]
- mrcA (RAF_ORF1136): Penicillin-binding protein 1A [K05366; EC 2.4.99.28, 3.4.16.4]
- pbpA1 (RAF_ORF0776): Penicillin-binding protein [K05515; EC 3.4.16.4]
- pbpA2 (RAF_ORF0778): Penicillin-binding protein [K03587; EC 3.4.16.4]
